Pathway: mTOR signaling pathway - Nomascus leucogenys (northern white-cheeked gibbon)
KEGG pathway nle04150
Organism: Nomascus leucogenys (northern white-cheeked gibbon) (Eukaryotes > Animals > Mammals > Primates)
Derived from the reference map by orthology, which does not show that the pathway is active here.
Class: Environmental Information Processing > Signal transduction

The mammalian (mechanistic) target of rapamycin (mTOR) is a highly conserved serine/threonine protein kinase, which exists in two complexes termed mTOR complex 1 (mTORC1) and 2 (mTORC2). mTORC1 contains mTOR, Raptor, PRAS40, Deptor, mLST8, Tel2 and Tti1. mTORC1 is activated by the presence of growth factors, amino acids, energy status, stress and oxygen levels to regulate several biological processes, including lipid metabolism, autophagy, protein synthesis and ribosome biogenesis. On the other hand, mTORC2, which consists of mTOR, mSin1, Rictor, Protor, Deptor, mLST8, Tel2 and Tti1, responds to growth factors and controls cytoskeletal organization, metabolism and survival.

## Interactions and regulation (reference wiring, genes placed by orthology)
  Key: -> activation, -| inhibition, => induced expression, =| repressed expression, --- binding, -+- dissociation, ..> indirect effect, -/- lost interaction, ... state change.
  L-Leucine -| SESN2
  SESN2 -| MIOS group (MIOS, SEH1L, WDR24, WDR59, SEC13)
  MIOS group -| DEPDC5/NPRL2/NPRL3
  DEPDC5/NPRL2/NPRL3 -| RRAGB/RRAGA
  RRAGB/RRAGA --- RRAGD/RRAGC
  L-Arginine -| CASTOR1
  CASTOR1 -| MIOS group
  CASTOR1 --- CASTOR2
  SLC7A5 --- SLC3A2
  AMP -> PRKAA2/PRKAA1
  PRKAA2/PRKAA1 -> the complex of TSC1/100604902 [TSC2]/115831278 [TSC2] + 100580823 [TBC1D7] (phosphorylation)
  PRKAA2/PRKAA1 -| MTOR (phosphorylation)
  the complex of TSC1/100604902 [TSC2]/115831278 [TSC2] + 100580823 [TBC1D7] -| RHEB
  RHEB -> MTOR
  MTOR --- MLST8; TELO2; RPTOR; TTI1
  MTOR -> CLIP1; GRB10; LPIN2/LPIN3/LPIN1; RPS6KB1/RPS6KB2 (phosphorylation)
  MTOR -| ULK1/ULK2/115838242 [ULK2]; EIF4EBP1 (phosphorylation)
  TELO2 --- TTI1
  EIF4EBP1 -| EIF4E1B/EIF4E2/EIF4E
  RPS6KB1/RPS6KB2 -> EIF4B; RPS6/100600765 [RP-S6e] (phosphorylation)
  the complex of STK11 + STRADA/STRADB + CAB39/CAB39L -> PRKAA2/PRKAA1 (phosphorylation)
  SLC38A9 -> LAMTOR1 group (LAMTOR1, LAMTOR2, LAMTOR3, LAMTOR4, LAMTOR5)
  LAMTOR1 group -> the complex of RRAGB/RRAGA + RRAGD/RRAGC
  the complex of RRAGB/RRAGA + RRAGD/RRAGC -> MTOR
  ATP6V1A group (ATP6V1A, ATP6V1B1, ATP6V1B2, ATP6V1C2, ATP6V1C1, ATP6V1D, ATP6V1E1, ATP6V1E2, ATP6V1F, ATP6V1G2, ATP6V1G1, ATP6V1G3, ATP6V1H) -> LAMTOR1 group
  FNIP1/FNIP2 --- FLCN
  the complex of FLCN + FNIP1/FNIP2 -> the complex of RRAGB/RRAGA + RRAGD/RRAGC
  SKP2 -| RRAGB/RRAGA (ubiquitination)
  RNF152 -| RRAGB/RRAGA (ubiquitination)
  WNT1 group (WNT1, WNT2, WNT2B, WNT3, WNT3A, WNT4, WNT5B, WNT5A, WNT6, WNT7B, WNT7A, WNT8A, WNT8B, WNT9B, WNT9A, WNT10B, WNT10A, WNT11, WNT16) -> the complex of FZD7 group (FZD7, FZD1, FZD2, FZD3, FZD4, FZD5, FZD8, FZD6, FZD9, FZD10) + LRP6/LRP5
  the complex of FZD7 group + LRP6/LRP5 -> DVL3/DVL2/DVL1
  DVL3/DVL2/DVL1 -| GSK3B
  GSK3B -> the complex of TSC1/100604902 [TSC2]/115831278 [TSC2] + 100580823 [TBC1D7] (phosphorylation)
  TNF -> TNFRSF1A
  TNFRSF1A -> IKBKB
  IKBKB -| the complex of TSC1/100604902 [TSC2]/115831278 [TSC2] + 100580823 [TBC1D7] (phosphorylation)
  FZD7 group --- LRP6/LRP5
  DDIT4 -> the complex of TSC1/100604902 [TSC2]/115831278 [TSC2] + 100580823 [TBC1D7]
  DEPTOR -| MTOR
  PTEN -| Phosphatidylinositol-3,4,5-trisphosphate (phosphorylation)
  Phosphatidylinositol-3,4,5-trisphosphate -> 100593010 [PDPK1]/115831277 [PDPK1]
  100593010 [PDPK1]/115831277 [PDPK1] -> AKT1/AKT2/AKT3 (phosphorylation)
  AKT1/AKT2/AKT3 -> CHUK
  AKT1/AKT2/AKT3 -| AKT1S1; the complex of TSC1/100604902 [TSC2]/115831278 [TSC2] + 100580823 [TBC1D7] (phosphorylation)
  AKT1S1 -| RPTOR; MTOR
  CHUK -> MTOR (phosphorylation)
  MTOR --- RICTOR
  MTOR -> RHOA; PRKCA/PRKCB/PRKCG; SGK1 (phosphorylation)
  RICTOR --- MAPKAP1; PRR5L/PRR5
  IGF1/INS -> IGF1R/INSR
  IGF1R/INSR -> GRB2; IRS1
  GRB2 -> SOS1/SOS2
  SOS1/SOS2 -> HRAS/KRAS/NRAS
  HRAS/KRAS/NRAS -> BRAF/RAF1
  BRAF/RAF1 -> MAP2K1/MAP2K2 (phosphorylation)
  MAP2K1/MAP2K2 -> MAPK3/MAPK1 (phosphorylation)
  MAPK3/MAPK1 -> RPS6KA3 group (RPS6KA3, RPS6KA6, RPS6KA1, RPS6KA2) (phosphorylation)
  MAPK3/MAPK1 -| the complex of TSC1/100604902 [TSC2]/115831278 [TSC2] + 100580823 [TBC1D7] (phosphorylation)
  RPS6KA3 group -| the complex of TSC1/100604902 [TSC2]/115831278 [TSC2] + 100580823 [TBC1D7] (phosphorylation)
  IRS1 -> PIK3CD group (PIK3CD, PIK3CB, PIK3CA, PIK3R3, PIK3R2, PIK3R1) (phosphorylation)
  PIK3CD group -> Phosphatidylinositol-3,4,5-trisphosphate
  PIK3CD group -> MTOR (phosphorylation)
  GRB10 -| IGF1R/INSR
  RPS6KB1/RPS6KB2 -| IRS1 (phosphorylation)

## Genes
  RRAGB (100579446): ras-related GTP-binding protein B isoform X2 [K16185]
  MAP2K1 (100579506): dual specificity mitogen-activated protein kinase kinase 1 [K04368; EC 2.7.12.2]
  WNT7B (100579580): protein Wnt-7b isoform X1 [K00572]
  FZD2 (100580071): frizzled-2 [K02235]
  100580823: TBC1 domain family member 7 [K20396]
  PIK3CD (100580872): phosphatidylinositol 4,5-bisphosphate 3-kinase catalytic subunit delta isoform isoform X1 [K00922; EC 2.7.1.153]
  SLC7A5 (100581072): large neutral amino acids transporter small subunit 1 [K13780]
  ATP6V1B1 (100581139): V-type proton ATPase subunit B, kidney isoform [K02147]
  EIF4E1B (100581346): eukaryotic translation initiation factor 4E type 1B isoform X1 [K03259]
  ATP6V1G2 (100581626): V-type proton ATPase subunit G 2 [K02152]
  TNFRSF1A (100581749): tumor necrosis factor receptor superfamily member 1A isoform X4 [K03158]
  PRKAA2 (100582042): 5'-AMP-activated protein kinase catalytic subunit alpha-2 isoform X1 [K07198; EC 2.7.11.31]
  RAF1 (100582599): RAF proto-oncogene serine/threonine-protein kinase isoform X1 [K04366; EC 2.7.11.1]
  BRAF (100582848): serine/threonine-protein kinase B-raf isoform X2 [K04365; EC 2.7.11.1]
  ULK1 (100583005): serine/threonine-protein kinase ULK1 isoform X1 [K21357; EC 2.7.11.1]
  DVL3 (100583216): segment polarity protein dishevelled homolog DVL-3 [K02353]
  TNF (100583968): tumor necrosis factor [K03156]
  MIOS (100584177): GATOR complex protein MIOS isoform X1 [K20407]
  LPIN2 (100584244): phosphatidate phosphatase LPIN2 [K15728; EC 3.1.3.4]
  PIK3CB (100584384): phosphatidylinositol 4,5-bisphosphate 3-kinase catalytic subunit beta isoform isoform X1 [K00922; EC 2.7.1.153]
  MAPK3 (100584480): mitogen-activated protein kinase 3 [K04371; EC 2.7.11.24]
  DVL2 (100585595): segment polarity protein dishevelled homolog DVL-2 [K02353]
  SLC3A2 (100585864): 4F2 cell-surface antigen heavy chain isoform X2 [K06519]
  LPIN3 (100585975): phosphatidate phosphatase LPIN3 isoform X1 [K15728; EC 3.1.3.4]
  WNT8A (100586052): protein Wnt-8a isoform X2 [K00714]
  SGK1 (100586194): serine/threonine-protein kinase Sgk1 isoform X3 [K13302; EC 2.7.11.1]
  LRP6 (100586389): low-density lipoprotein receptor-related protein 6 [K03068]
  SKP2 (100586655): S-phase kinase-associated protein 2 isoform X2 [K03875]
  INS (100586809): insulin isoform X2 [K04526]
  LPIN1 (100586976): phosphatidate phosphatase LPIN1 isoform X6 [K15728; EC 3.1.3.4]
  CAB39 (100586986): calcium-binding protein 39 [K08272]
  AKT1 (100587109): RAC-alpha serine/threonine-protein kinase [K04456; EC 2.7.11.1]
  TSC1 (100587112): hamartin isoform X2 [K07206]
  ATP6V1D (100587148): V-type proton ATPase subunit D [K02149]
  RPTOR (100587259): regulatory-associated protein of mTOR [K07204]
  WNT1 (100587307): proto-oncogene Wnt-1 [K03209]
  WNT10B (100587640): protein Wnt-10b [K01357]
  AKT2 (100587864): RAC-beta serine/threonine-protein kinase isoform X1 [K04456; EC 2.7.11.1]
  ATP6V1H (100587992): V-type proton ATPase subunit H isoform X1 [K02144]
  IKBKB (100588081): inhibitor of nuclear factor kappa-B kinase subunit beta isoform X1 [K07209; EC 2.7.11.10]
  PIK3CA (100588218): phosphatidylinositol 4,5-bisphosphate 3-kinase catalytic subunit alpha isoform [K00922; EC 2.7.1.153]
  LAMTOR3 (100588224): ragulator complex protein LAMTOR3 [K04370]
  STRADA (100588298): STE20-related kinase adapter protein alpha isoform X1 [K08271]
  FZD4 (100588311): frizzled-4 [K02354]
  LRP5 (100588313): low-density lipoprotein receptor-related protein 5 [K03068]
  GRB2 (100588468): growth factor receptor-bound protein 2 [K04364]
  FZD5 (100589091): frizzled-5 [K02375]
  ATP6V1B2 (100589839): V-type proton ATPase subunit B, brain isoform [K02147]
  FZD3 (100589994): frizzled-3 [K02329]
  SOS1 (100590165): son of sevenless homolog 1 isoform X1 [K03099]
  RPS6KA3 (100590499): ribosomal protein S6 kinase alpha-3 isoform X1 [K04373; EC 2.7.11.1]
  PRKCB (100590939): protein kinase C beta type isoform X2 [K19662; EC 2.7.11.13]
  ATP6V1A (100591065): V-type proton ATPase catalytic subunit A [K02145; EC 7.1.2.2]
  WDR24 (100591113): GATOR complex protein WDR24 isoform X1 [K20408]
  DEPDC5 (100591263): GATOR complex protein DEPDC5 isoform X1 [K20404]
  PIK3R3 (100591270): phosphatidylinositol 3-kinase regulatory subunit gamma isoform X1 [K02649]
  PRKCA (100591651): protein kinase C alpha type isoform X1 [K02677; EC 2.7.11.13]
  EIF4B (100591782): eukaryotic translation initiation factor 4B isoform X2 [K03258]
  MAP2K2 (100591827): dual specificity mitogen-activated protein kinase kinase 2 [K04369; EC 2.7.12.2]
  NRAS (100592103): GTPase NRas [K07828]
  RRAGD (100592171): ras-related GTP-binding protein D [K16186]
  SESN2 (100592235): sestrin-2 isoform X1 [K20394]
  FNIP1 (100592282): folliculin-interacting protein 1 isoform X1 [K20400]
  FZD9 (100592375): frizzled-9 [K02842]
  ATP6V1C2 (100592578): V-type proton ATPase subunit C 2 isoform X1 [K02148]
  LAMTOR1 (100592812): ragulator complex protein LAMTOR1 isoform X1 [K20397]
  100593010: 3-phosphoinositide-dependent protein kinase 1 isoform X1 [K06276; EC 2.7.11.1]
  DVL1 (100593186): segment polarity protein dishevelled homolog DVL-1 isoform X1 [K02353]
  FNIP2 (100593280): folliculin-interacting protein 2 isoform X4 [K20401]
  IGF1R (100593288): insulin-like growth factor 1 receptor isoform X1 [K05087; EC 2.7.10.1]
  ATP6V1E1 (100593410): V-type proton ATPase subunit E 1 [K02150]
  CAB39L (100593463): calcium-binding protein 39-like isoform X1 [K08272]
  FZD8 (100593717): frizzled-8 [K02375]
  KRAS (100593773): GTPase KRas isoform X1 [K07827]
  RPS6KB1 (100593862): ribosomal protein S6 kinase beta-1 isoform X1 [K04688; EC 2.7.11.1]
  WNT7A (100593900): protein Wnt-7a [K00572]
  EIF4E2 (100593960): eukaryotic translation initiation factor 4E type 2 isoform X1 [K03259]
  NPRL2 (100593970): GATOR complex protein NPRL2 isoform X1 [K20405]
  MTOR (100594291): serine/threonine-protein kinase mTOR isoform X1 [K07203; EC 2.7.11.1]
  RPS6KA6 (100594380): ribosomal protein S6 kinase alpha-6 isoform X2 [K04373; EC 2.7.11.1]
  WNT11 (100594864): protein Wnt-11 [K01384]
  STRADB (100594976): STE20-related kinase adapter protein beta [K17532]
  PRR5L (100594981): proline-rich protein 5-like [K20411]
  ATP6V1F (100595027): V-type proton ATPase subunit F isoform X1 [K02151]
  PRKAA1 (100595096): 5'-AMP-activated protein kinase catalytic subunit alpha-1 isoform X1 [K07198; EC 2.7.11.31]
  ULK2 (100595140): serine/threonine-protein kinase ULK2 [K08269; EC 2.7.11.1]
  LAMTOR5 (100595170): ragulator complex protein LAMTOR5 [K16344]
  HRAS (100595274): GTPase HRas isoform X1 [K02833]
  IGF1 (100595306): insulin-like growth factor I isoform X3 [K05459]
  ATP6V1G1 (100596071): V-type proton ATPase subunit G 1 [K02152]
  TELO2 (100596197): telomere length regulation protein TEL2 homolog [K11137]
  CHUK (100596225): inhibitor of nuclear factor kappa-B kinase subunit alpha isoform X1 [K04467; EC 2.7.11.10]
  RNF152 (100596415): E3 ubiquitin-protein ligase RNF152 [K15705; EC 2.3.2.27]
  WNT5B (100596686): protein Wnt-5b [K00444]
  EIF4E (100597388): eukaryotic translation initiation factor 4E isoform X1 [K03259]
  INSR (100597533): insulin receptor isoform X1 [K04527; EC 2.7.10.1]
  FZD7 (100597685): frizzled-7 [K02432]
  DDIT4 (100598015): DNA damage-inducible transcript 4 protein [K08270]
  FLCN (100598314): folliculin [K09594]
  RHEB (100598486): GTP-binding protein Rheb [K07208]
  PRR5 (100599227): proline-rich protein 5 [K20411]
  PIK3R2 (100599301): phosphatidylinositol 3-kinase regulatory subunit beta [K02649]
  WNT3 (100599381): proto-oncogene Wnt-3 [K00312]
  GRB10 (100599409): growth factor receptor-bound protein 10 isoform X2 [K20064]
  WNT2 (100600353): protein Wnt-2 [K00182]
  SOS2 (100600495): LOW QUALITY PROTEIN: son of sevenless homolog 2 [K03099]
  MAPK1 (100600574): mitogen-activated protein kinase 1 [K04371; EC 2.7.11.24]
  100600765: small subunit ribosomal protein S6e [K02991]
  DEPTOR (100601105): DEP domain-containing mTOR-interacting protein [K20402]
  NPRL3 (100601179): GATOR complex protein NPRL3 isoform X1 [K20406]
  PRKCG (100601464): protein kinase C gamma type [K19663; EC 2.7.11.13]
  RPS6 (100601574): 40S ribosomal protein S6 [K02991]
  MAPKAP1 (100601949): target of rapamycin complex 2 subunit MAPKAP1 isoform X1 [K20410]
  WNT5A (100602014): protein Wnt-5a [K00444]
  LAMTOR2 (100602251): ragulator complex protein LAMTOR2 isoform X1 [K20398]
  RRAGC (100602326): ras-related GTP-binding protein C [K16186]
  ATP6V1C1 (100602458): V-type proton ATPase subunit C 1 [K02148]
  STK11 (100602473): serine/threonine-protein kinase STK11 isoform X1 [K07298; EC 2.7.11.1]
  WNT9B (100602760): protein Wnt-9b isoform X1 [K01064]
  SEC13 (100602961): protein SEC13 homolog isoform X3 [K14004]
  WNT8B (100603238): protein Wnt-8b [K00714]
  WDR59 (100603499): GATOR complex protein WDR59 isoform X1 [K20409]
  FZD6 (100603705): frizzled-6 [K02376]
  SEH1L (100603833): nucleoporin SEH1 isoform X2 [K14299]
  CASTOR1 (100604169): cytosolic arginine sensor for mTORC1 subunit 1 isoform X2 [K23080]
  AKT3 (100604331): RAC-gamma serine/threonine-protein kinase isoform X1 [K04456; EC 2.7.11.1]
  WNT4 (100604353): protein Wnt-4 isoform X1 [K00408]
  100604902: tuberin isoform X1 [K07207]
  RRAGA (100604956): ras-related GTP-binding protein A [K16185]
  PTEN (100605147): phosphatidylinositol 3,4,5-trisphosphate 3-phosphatase and dual-specificity protein phosphatase PTEN [K01110; EC 3.1.3.16, 3.1.3.48, 3.1.3.67]
  ATP6V1G3 (100605208): V-type proton ATPase subunit G 3 isoform X2 [K02152]
  RICTOR (100605265): rapamycin-insensitive companion of mTOR isoform X1 [K08267]
  WNT16 (100605294): protein Wnt-16 isoform X1 [K01558]
  FZD1 (100605346): frizzled-1 [K02432]
  PIK3R1 (100605788): phosphatidylinositol 3-kinase regulatory subunit alpha isoform X1 [K02649]
  MLST8 (100605899): target of rapamycin complex subunit LST8 isoform X1 [K08266]
  TTI1 (100605911): TELO2-interacting protein 1 homolog [K20403]
  CLIP1 (100605966): CAP-Gly domain-containing linker protein 1 isoform X1 [K10421]
  RPS6KA1 (100606014): ribosomal protein S6 kinase alpha-1 isoform X2 [K04373; EC 2.7.11.1]
  RPS6KA2 (100606015): ribosomal protein S6 kinase alpha-2 isoform X1 [K04373; EC 2.7.11.1]
  AKT1S1 (100606336): proline-rich AKT1 substrate 1 isoform X1 [K16184]
  RPS6KB2 (100606492): ribosomal protein S6 kinase beta-2 isoform X1 [K04688; EC 2.7.11.1]
  WNT9A (100606502): protein Wnt-9a [K01064]
  CASTOR2 (100606602): cytosolic arginine sensor for mTORC1 subunit 2 [K23081]
  WNT6 (100606818): protein Wnt-6 [K00445]
  WNT3A (100606846): protein Wnt-3a isoform X2 [K00312]
  GSK3B (100606885): glycogen synthase kinase-3 beta isoform X1 [K03083; EC 2.7.11.26]
  WNT10A (100607164): protein Wnt-10a [K01357]
  RHOA (100607291): transforming protein RhoA [K04513]
  ATP6V1E2 (100607588): V-type proton ATPase subunit E 2 [K02150]
  SLC38A9 (100607602): sodium-coupled neutral amino acid transporter 9 [K14995]
  FZD10 (100607762): frizzled-10 [K02842]
  IRS1 (100607873): insulin receptor substrate 1 [K16172]
  WNT2B (100607954): protein Wnt-2b isoform X2 [K00182]
  EIF4EBP1 (105740136): eukaryotic translation initiation factor 4E-binding protein 1 [K07205]
  LAMTOR4 (115830880): ragulator complex protein LAMTOR4 isoform X1 [K20399]
  115831277: LOW QUALITY PROTEIN: putative 3-phosphoinositide-dependent protein kinase 2 [K06276; EC 2.7.11.1]
  115831278: tuberin isoform X1 [K07207]
  115838242: serine/threonine-protein kinase ULK2-like [K08269; EC 2.7.11.1]

## Compounds on the reference map, across all species
AMP; L-Arginine; L-Leucine; Phosphatidylinositol-3,4,5-trisphosphate

## Related pathways
  Glycerolipid metabolism; MAPK signaling pathway; Autophagy - animal; PI3K-Akt signaling pathway; AMPK signaling pathway; Regulation of actin cytoskeleton; Insulin signaling pathway
